Myo-inositol biosynthesis in Rhizopus microsporus ATCC 52813

Class: Polyol metabolism. Proteins placed by automatic annotation (unreviewed entries).

Sub-pathway: myo-inositol from D-glucose 6-phosphate
Step 1 of 2: inositol-3-phosphate synthase (EC 5.5.1.4). Genes: RHIMIDRAFT_287022 (A0A2G4T0X3)
  D-glucose 6-phosphate = 1D-myo-inositol 3-phosphate [RHEA:10716]
Step 2 of 2: inositol-phosphate phosphatase (EC 3.1.3.25). Genes: RHIMIDRAFT_274617 (A0A2G4SFI0)
  a myo-inositol phosphate + H2O = myo-inositol + phosphate [RHEA:24056]
